A KEGG organism pathway
Organism: Halomonas aestuarii (Prokaryotes > Bacteria > other Gammaproteobacteria > Halomonas)
Derived from the reference map by orthology, which does not show that the pathway is active here.

Reaction sequence 1:
1. L-Valine <=> 3-Methyl-2-oxobutanoic acid. L-Valine + 2-Oxoglutarate <=> 3-Methyl-2-oxobutanoic acid + L-Glutamate (R01214, EC 2.6.1.42). Catalysed by branched-chain amino acid aminotransferase: BOX17_00585, BOX17_05560.
2. 3-Methyl-2-oxobutanoic acid => 2-Dehydropantoate. 5,10-Methylenetetrahydrofolate + 3-Methyl-2-oxobutanoic acid + H2O <=> Tetrahydrofolate + 2-Dehydropantoate (R01226, EC 2.1.2.11). Catalysed by 3-methyl-2-oxobutanoate hydroxymethyltransferase: BOX17_08695.
3. 2-Dehydropantoate <=> (R)-Pantoate. (R)-Pantoate + NADP+ <=> 2-Dehydropantoate + NADPH + H+ (R02472, EC 1.1.1.169). Catalysed by 2-dehydropantoate 2-reductase: BOX17_02525, BOX17_01185.
4. New starting compound: L-Aspartate => beta-Alanine. L-Aspartate <=> beta-Alanine + CO2 (R00489, EC 4.1.1.11). Catalysed by aspartate 1-decarboxylase: BOX17_08685.
5. (R)-Pantoate + beta-Alanine => Pantothenate. ATP + (R)-Pantoate + beta-Alanine <=> AMP + Diphosphate + Pantothenate (R02473, EC 6.3.2.1). Catalysed by pantoate--beta-alanine ligase: BOX17_08690.

Reaction sequence 2:
1. Pantothenate => D-4'-Phosphopantothenate. ATP + Pantothenate <=> ADP + D-4'-Phosphopantothenate (R03018, EC 2.7.1.33). Catalysed by type III pantothenate kinase: BOX17_08900.
2. D-4'-Phosphopantothenate => (R)-4'-Phosphopantothenoyl-L-cysteine. CTP + D-4'-Phosphopantothenate + L-Cysteine <=> CMP + Diphosphate + (R)-4'-Phosphopantothenoyl-L-cysteine (R04231, EC 6.3.2.5). Catalysed by phosphopantothenoylcysteine decarboxylase / phosphopantothenate---cysteine ligase: BOX17_09825.
3. (R)-4'-Phosphopantothenoyl-L-cysteine => Pantetheine 4'-phosphate. (R)-4'-Phosphopantothenoyl-L-cysteine <=> Pantetheine 4'-phosphate + CO2 (R03269, EC 4.1.1.36). Catalysed by phosphopantothenoylcysteine decarboxylase / phosphopantothenate---cysteine ligase: BOX17_09825.
4. Pantetheine 4'-phosphate <=> Dephospho-CoA. ATP + Pantetheine 4'-phosphate <=> Diphosphate + Dephospho-CoA (R03035, EC 2.7.7.3). Catalysed by pantetheine-phosphate adenylyltransferase: BOX17_06050.
5. Dephospho-CoA => CoA. ATP + Dephospho-CoA <=> ADP + CoA (R00130, EC 2.7.1.24). Catalysed by dephospho-CoA kinase: BOX17_00215.

Further reactions:
  3-Aminopropanal => beta-Alanine. 3-Aminopropanal + NAD+ + H2O <=> beta-Alanine + NADH + H+ (R00904, EC 1.2.1.3). Catalysed by aldehyde dehydrogenase (NAD+): BOX17_07320.
  Pantetheine 4'-phosphate <=> Dephospho-CoA. Dephospho-CoA + H2O <=> Pantetheine 4'-phosphate + AMP (R03036, EC 3.6.1.9). Catalysed by nucleoside triphosphate diphosphatase: BOX17_01200.
  CoA + Apo-[acyl-carrier protein] => Acyl-carrier protein + Adenosine 3',5'-bisphosphate. CoA + Apo-[acyl-carrier protein] <=> Adenosine 3',5'-bisphosphate + Acyl-carrier protein (R01625, EC 2.7.8.7). Catalysed by holo-[acyl-carrier protein] synthase: BOX17_01225.
  Acyl-carrier protein => Pantetheine 4'-phosphate + Apo-[acyl-carrier protein]. Acyl-carrier protein + H2O <=> Pantetheine 4'-phosphate + Apo-[acyl-carrier protein] (R01623, EC 3.1.4.14). Catalysed by acyl carrier protein phosphodiesterase: BOX17_15290.
  Pyruvate => (S)-2-Acetolactate. (S)-2-Acetolactate + CO2 <=> 2 Pyruvate (R00226, EC 2.2.1.6). Catalysed by acetolactate synthase I/II/III large subunit: BOX17_09455; acetolactate synthase I/III small subunit: BOX17_09460.
  (S)-2-Acetolactate => (R)-2,3-Dihydroxy-3-methylbutanoate. (R)-2,3-Dihydroxy-3-methylbutanoate + NADP+ <=> (S)-2-Acetolactate + NADPH + H+ (R04439, EC 1.1.1.86). Catalysed by ketol-acid reductoisomerase: BOX17_09470.
  (R)-2,3-Dihydroxy-3-methylbutanoate => 3-Methyl-2-oxobutanoic acid. (R)-2,3-Dihydroxy-3-methylbutanoate <=> 3-Methyl-2-oxobutanoic acid + H2O (R04441, EC 4.2.1.9). Catalysed by dihydroxy-acid dehydratase: BOX17_04820, BOX17_03520.
  3-Ureidopropionate => beta-Alanine. 3-Ureidopropionate + H2O <=> beta-Alanine + CO2 + Ammonia (R00905, EC 3.5.1.6). Catalysed by beta-ureidopropionase / N-carbamoyl-L-amino-acid hydrolase: BOX17_05720, BOX17_07510.
  Pantetheine => Pantetheine 4'-phosphate. ATP + Pantetheine <=> ADP + Pantetheine 4'-phosphate (R02971, EC 2.7.1.33). Catalysed by type III pantothenate kinase: BOX17_08900.
  N-((R)-Pantothenoyl)-L-cysteine => (R)-4'-Phosphopantothenoyl-L-cysteine. ATP + N-((R)-Pantothenoyl)-L-cysteine <=> ADP + (R)-4'-Phosphopantothenoyl-L-cysteine (R04391, EC 2.7.1.33). Catalysed by type III pantothenate kinase: BOX17_08900.

Name of this pathway: Pantothenate and CoA biosynthesis - Halomonas aestuarii
KEGG pathway hsi00770
Class: Metabolism > Metabolism of cofactors and vitamins

Modules complete in this genome:
  Valine/isoleucine biosynthesis, pyruvate => valine / 2-oxobutanoate => isoleucine (M00019)
  Pantothenate biosynthesis, valine/L-aspartate => pantothenate (M00119)
  Coenzyme A biosynthesis, pantothenate => CoA (M00120)
